# C5-Branched dibasic acid metabolism - Deinococcus metallilatus
KEGG pathway dmb00660
Organism: Deinococcus metallilatus (Prokaryotes > Bacteria > Deinococcota > Deinococcus)
The steps and any description are KEGG's general ones. This genome's genes are matched to them by orthology.
Class: Metabolism > Carbohydrate metabolism

[Isoleucine biosynthesis, pyruvate => 2-oxobutanoate (module M00535, partly present)]
(1) Pyruvate => (R)-2-Methylmalate. Reaction R07399. No gene is listed for this step.
(2) (R)-2-Methylmalate <=> 2-Methylmaleate. (R)-2-Methylmalate <=> 2-Methylmaleate + H2O (R03896, EC 4.2.1.35). Catalysed by 3-isopropylmalate/(R)-2-methylmalate dehydratase large subunit: E5F05_12800; 3-isopropylmalate/(R)-2-methylmalate dehydratase small subunit: E5F05_12810.
(3) 2-Methylmaleate <=> D-erythro-3-Methylmalate. 2-Methylmaleate + H2O <=> D-erythro-3-Methylmalate (R03898, EC 4.2.1.35). Catalysed by 3-isopropylmalate/(R)-2-methylmalate dehydratase large subunit: E5F05_12800; 3-isopropylmalate/(R)-2-methylmalate dehydratase small subunit: E5F05_12810.
(4) D-erythro-3-Methylmalate <=> 2-Oxobutanoate. 2-Oxobutanoate + CO2 + NADH + H+ <=> D-erythro-3-Methylmalate + NAD+ (R00994, EC 1.1.1.85). Catalysed by 3-isopropylmalate dehydrogenase: leuB (E5F05_12815).

[Further reactions]
* Pyruvate => (S)-2-Acetolactate. (S)-2-Acetolactate + CO2 <=> 2 Pyruvate (R00226, EC 2.2.1.6). Catalysed by acetolactate synthase I/II/III large subunit: ilvB (E5F05_10620).
* Itaconate <=> Itaconyl-CoA. ATP + Itaconate + CoA <=> ADP + Orthophosphate + Itaconyl-CoA (R02404, EC 6.2.1.5). Catalysed by succinyl-CoA synthetase alpha subunit: sucD (E5F05_13540); succinyl-CoA synthetase beta subunit: sucC (E5F05_13535).
